A KEGG organism pathway
Organism: Leptopilina heterotoma (Eukaryotes > Animals > Insects > Hymenoptera)
Projected from a reference pathway through KEGG orthologs, so not all of it need apply to this organism.
Only part of this genome's gene assignments is listed here.

Reactions:
- Morphine (BAN) => Morphine-3-glucuronide. Morphine + UDP-glucuronate <=> Morphine-3-glucuronide + UDP (R08262, EC 2.4.1.17). Catalysed by glucuronosyltransferase: 122498096, 122498169, 122501946, 122501951, 122501952, 122501953, 122501957.
- Morphine (BAN) => Morphine-6-glucuronide. Morphine + UDP-glucuronate <=> Morphine-6-glucuronide + UDP (R08263, EC 2.4.1.17). Catalysed by glucuronosyltransferase: 122498096, 122498169, 122501946, 122501951, 122501952, 122501953, 122501957.
- Codeine (USP) => Codeine-6-glucuronide. UDP-glucuronate + Codeine <=> UDP + Codeine-6-glucuronide (R08261, EC 2.4.1.17). Catalysed by glucuronosyltransferase: 122498096, 122498169, 122501946, 122501951, 122501952, 122501953, 122501957.
- Aldophosphamide => 4-Glutathionyl cyclophosphamide. Aldophosphamide + Glutathione <=> 4-Glutathionyl cyclophosphamide + H2O (R08280, EC 2.5.1.18). Catalysed by glutathione S-transferase: 122499060, 122500487, 122504578, 122509000, 122510877, Mgstl (122511541); prostaglandin-H2 D-isomerase / glutathione transferase: 122505623, 122506126, GstS1 (122509115).
- Aldophosphamide => Alcophosphamide. Aldophosphamide + NADH + H+ <=> Alcophosphamide + NAD+ (R08281, EC 1.1.1.1). Catalysed by S-(hydroxymethyl)glutathione dehydrogenase / alcohol dehydrogenase: 122499286, 122502290, 122502352, 122511198.
- Aldophosphamide => Carboxyphosphamide. Aldophosphamide + NAD+ + H2O <=> Carboxyphosphamide + NADH + H+ (R08282, EC 1.2.1.5). Catalysed by aldehyde dehydrogenase (NAD(P)+): Aldh-III (122504639).
- Aldophosphamide => Carboxyphosphamide. Aldophosphamide + NADP+ + H2O <=> Carboxyphosphamide + NADPH + H+ (R08283, EC 1.2.1.5). Catalysed by aldehyde dehydrogenase (NAD(P)+): Aldh-III.
- 2-Phenyl-1,3-propanediol monocarbamate => 3-Carbamoyl-2-phenylpropionaldehyde. 2-Phenyl-1,3-propanediol monocarbamate + NAD+ <=> 3-Carbamoyl-2-phenylpropionaldehyde + NADH + H+ (R08306, EC 1.1.1.1). Catalysed by S-(hydroxymethyl)glutathione dehydrogenase / alcohol dehydrogenase: 122499286, 122502290, 122502352, 122511198.
- 3-Carbamoyl-2-phenylpropionaldehyde => 3-Carbamoyl-2-phenylpropionic acid. 3-Carbamoyl-2-phenylpropionaldehyde + NAD+ + H2O <=> 3-Carbamoyl-2-phenylpropionic acid + NADH + H+ (R08307, EC 1.2.1.5). Catalysed by aldehyde dehydrogenase (NAD(P)+): Aldh-III.
- 4-Hydroxy-5-phenyltetrahydro-1,3-oxazin-2-one => 5-Phenyl-1,3-oxazinane-2,4-dione. 4-Hydroxy-5-phenyltetrahydro-1,3-oxazin-2-one + NAD+ <=> 5-Phenyl-1,3-oxazinane-2,4-dione + NADH + H+ (R08310, EC 1.1.1.1). Catalysed by S-(hydroxymethyl)glutathione dehydrogenase / alcohol dehydrogenase: 122499286, 122502290, 122502352, 122511198.

The pathway described above: Drug metabolism - cytochrome P450 - Leptopilina heterotoma
KEGG pathway lht00982
Class: Metabolism > Xenobiotics biodegradation and metabolism
